# Arginine biosynthesis - Streptomyces cavourensis
KEGG pathway scav00220
Organism: Streptomyces cavourensis (Prokaryotes > Bacteria > Actinomycetota > Streptomyces)
The steps and any description are KEGG's general ones. This genome's genes are matched to them by orthology.
Class: Metabolism > Amino acid metabolism

[Ornithine-ammonia cycle (module M00978, complete in this genome)]
(1) Ammonia => L-Glutamine. ATP + L-Glutamate + Ammonia <=> ADP + Orthophosphate + L-Glutamine (R00253, EC 6.3.1.2). Catalysed by glutamine synthetase: CVT27_02365, glnA (CVT27_07645), CVT27_07710, glnA (CVT27_07920).
(2) L-Glutamine => Carbamoyl phosphate. 2 ATP + L-Glutamine + HCO3- + H2O <=> 2 ADP + Orthophosphate + L-Glutamate + Carbamoyl phosphate (R00575, EC 6.3.5.5). Catalysed by carbamoyl-phosphate synthase large subunit: carB (CVT27_03960), carB (CVT27_26880); carbamoyl-phosphate synthase small subunit: CVT27_03965, CVT27_26875.
(3) Carbamoyl phosphate => L-Citrulline. Carbamoyl phosphate + L-Ornithine <=> Orthophosphate + L-Citrulline (R01398, EC 2.1.3.3). Catalysed by ornithine carbamoyltransferase: argF (CVT27_27035), CVT27_31185.
(4) L-Citrulline => N-(L-Arginino)succinate. ATP + L-Citrulline + L-Aspartate <=> AMP + Diphosphate + N-(L-Arginino)succinate (R01954, EC 6.3.4.5). Catalysed by argininosuccinate synthase: CVT27_04430.
(5) N-(L-Arginino)succinate => L-Arginine. N-(L-Arginino)succinate <=> Fumarate + L-Arginine (R01086, EC 4.3.2.1). Catalysed by argininosuccinate lyase: argH (CVT27_04425).
(6) L-Arginine => CO2 + Ammonia. L-Arginine + 2 H2O <=> L-Ornithine + CO2 + 2 Ammonia (R13308, EC 3.5.3.27). Catalysed by arginine dihydrolase: CVT27_08075, CVT27_31340.

[Ornithine biosynthesis, glutamate => ornithine (module M00028, complete in this genome)]
(1) L-Glutamate => N-Acetyl-L-glutamate. Acetyl-CoA + L-Glutamate <=> CoA + N-Acetyl-L-glutamate (R00259, EC 2.3.1.1). Catalysed by amino-acid N-acetyltransferase: CVT27_13860; glutamate N-acetyltransferase / amino-acid N-acetyltransferase: CVT27_04455; N-acetylglutamate synthase: CVT27_22775.
(2) N-Acetyl-L-glutamate => N-Acetyl-L-glutamate 5-phosphate. ATP + N-Acetyl-L-glutamate <=> ADP + N-Acetyl-L-glutamate 5-phosphate (R02649, EC 2.7.2.8). Catalysed by acetylglutamate kinase: argB (CVT27_04450).
(3) N-Acetyl-L-glutamate 5-phosphate => N-Acetyl-L-glutamate 5-semialdehyde. N-Acetyl-L-glutamate 5-semialdehyde + Orthophosphate + NADP+ <=> N-Acetyl-L-glutamate 5-phosphate + NADPH + H+ (R03443, EC 1.2.1.38). Catalysed by N-acetyl-gamma-glutamyl-phosphate reductase: CVT27_04460.
(4) N-Acetyl-L-glutamate 5-semialdehyde => N-Acetylornithine. N-Acetylornithine + 2-Oxoglutarate <=> N-Acetyl-L-glutamate 5-semialdehyde + L-Glutamate (R02283, EC 2.6.1.11). Catalysed by acetylornithine/N-succinyldiaminopimelate aminotransferase: CVT27_04445.
(5) N-Acetylornithine <=> L-Ornithine. N-Acetylornithine + L-Glutamate <=> L-Ornithine + N-Acetyl-L-glutamate (R02282, EC 2.3.1.35). Catalysed by glutamate N-acetyltransferase / amino-acid N-acetyltransferase: CVT27_04455.

[Further reactions]
  L-Arginine => L-Ornithine + Urea. L-Arginine + H2O <=> L-Ornithine + Urea (R00551, EC 3.5.3.1). Catalysed by arginase: CVT27_29140.
  LysW-L-glutamate => LysW-L-glutamyl 5-phosphate. LysW-L-glutamate + ATP <=> LysW-L-glutamyl 5-phosphate + ADP (R10930, EC 2.7.2.19). Catalysed by [amino group carrier protein]-L-2-aminoadipate/L-glutamate 6-kinase: CVT27_15450.
  LysW-L-glutamyl 5-phosphate => LysW-L-glutamate 5-semialdehyde. LysW-L-glutamyl 5-phosphate + NADPH + H+ <=> LysW-L-glutamate 5-semialdehyde + NADP+ + Orthophosphate (R10931, EC 1.2.1.106). Catalysed by [amino group carrier protein]-6-phospho-L-2-aminoadipate/5-phospho-L-glutamate reductase: argC (CVT27_15445).
  L-Glutamate <=> Ammonia. L-Glutamate + NAD+ + H2O <=> 2-Oxoglutarate + Ammonia + NADH + H+ (R00243, EC 1.4.1.2, 1.4.1.3). Catalysed by glutamate dehydrogenase (NAD(P)+): CVT27_15460; glutamate dehydrogenase: CVT27_11505.
  L-Glutamate <=> Ammonia. L-Glutamate + NADP+ + H2O <=> 2-Oxoglutarate + Ammonia + NADPH + H+ (R00248, EC 1.4.1.3, 1.4.1.4). Catalysed by glutamate dehydrogenase (NAD(P)+): CVT27_15460; glutamate dehydrogenase (NADP+): CVT27_21870.
  L-Arginine <=> L-Citrulline. L-Arginine + H2O <=> L-Citrulline + Ammonia (R00552, EC 3.5.3.6). Catalysed by arginine deiminase: CVT27_24640, CVT27_27030.
  L-Glutamine => Ammonia. L-Glutamine + H2O <=> L-Glutamate + Ammonia (R00256, EC 3.5.1.2, 6.3.5.5). Catalysed by glutaminase: glsA (CVT27_00640), CVT27_09080; carbamoyl-phosphate synthase large subunit: carB; carbamoyl-phosphate synthase small subunit: CVT27_03965, CVT27_26875; phosphoribosylformylglycinamidine synthase subunit PurQ / glutaminase: CVT27_17520.
  Urea => Ammonia + HCO3-. Urea + 2 H2O <=> HCO3- + 2 Ammonia (R13420, EC 3.5.1.5). Catalysed by urease subunit alpha: CVT27_02985, ureC (CVT27_30660); urease subunit beta: CVT27_02990, CVT27_30655; urease subunit gamma: CVT27_02995, CVT27_30645.
  2-Oxoglutarate => L-Glutamate. L-Alanine + 2-Oxoglutarate <=> Pyruvate + L-Glutamate (R00258, EC 2.6.1.2). Catalysed by alanine-synthesizing transaminase: CVT27_06460, CVT27_22045.
  2-Oxoglutarate => L-Glutamate. L-Aspartate + 2-Oxoglutarate <=> Oxaloacetate + L-Glutamate (R00355, EC 2.6.1.1). Catalysed by aspartate aminotransferase: CVT27_01150, CVT27_20535.

[Compounds on the reference map, across all species]
CO2; Ammonia; L-Glutamate; 2-Oxoglutarate; L-Aspartate; L-Arginine; L-Glutamine; L-Ornithine; Urea; Fumarate; Carbamoyl phosphate; HCO3-; L-Citrulline; N-Acetylornithine; N-Acetyl-L-glutamate; Urea-1-carboxylate; N-Acetyl-L-glutamate 5-semialdehyde; N-(L-Arginino)succinate; N-Acetyl-L-glutamate 5-phosphate; N-Acetyl-L-citrulline; LysW-L-glutamate; LysW-L-glutamyl 5-phosphate; LysW-L-glutamate 5-semialdehyde; LysW-L-ornithine

[Modules complete in this genome]
  Ornithine biosynthesis, glutamate => ornithine (M00028)
  Arginine biosynthesis, ornithine => arginine (M00844)
  Ornithine-ammonia cycle (M00978)

[Related pathways]
  Citrate cycle (TCA cycle); Pyrimidine metabolism; Alanine, aspartate and glutamate metabolism; Arginine and proline metabolism; D-Amino acid metabolism; Nitrogen metabolism
